Glutathione biosynthesis in Candidatus Ruthia endofausta

Class: Sulfur metabolism. Proteins placed by automatic annotation (unreviewed entries).

Sub-pathway: glutathione from L-cysteine and L-glutamate
Step 1 of 2: glutamate--cysteine ligase (EC 6.3.2.2). Genes: gshA (HUE58_05240, A0A6N0HQI1)
  L-cysteine + L-glutamate + ATP = gamma-L-glutamyl-L-cysteine + ADP + phosphate + H(+) [RHEA:13285]
Step 2 of 2: glutathione synthase (EC 6.3.2.3). Genes: gshB (HUE58_05980, A0A6N0HQM2)
  gamma-L-glutamyl-L-cysteine + glycine + ATP = glutathione + ADP + phosphate + H(+) [RHEA:13557]
